Gut microbiome atlas model msp_0335: Pentose and glucuronate interconversions
Organism: unclassified Alistipes (metagenomic species pangenome msp_0335)
7 reactions.
The model file names no subsystems; reactions are grouped by the subsystem or pathway that their identifiers have in BiGG, VMH, KEGG or MetaCyc, so a group may be only a fragment of its pathway.

1. 2,5-dioxopentanoate:NADP+ 5-oxidoreductase (rxn00196), EC 1.2.1.26
   H2O + NADP + 2,5-Dioxopentanoate => NADPH + 2-Oxoglutarate + 2 H+  (cytosol)

2. UDPglucose:NAD+ oxidoreductase (rxn00211), EC 1.1.1.22
   H2O + 2 NAD + UDP-glucose => 2 NADH + 3 H+ + UDPglucuronate  (cytosol)

3. D-xylose:NADP+ 1-oxidoreductase (rxn01042), EC 1.1.1.179
   NADP + Xylose <=> NADPH + H+ + D-Xylonolactone  (cytosol)

4. 2-Dehydro-3-deoxy-D-gluconate:NAD+ 5-oxidoreductase (rxn01124), EC 1.1.1.125, 1.1.1.127
   NADH + H+ + 2,5-Diketo-3-deoxy-D-gluconate => NAD + 2-keto-3-deoxygluconate  (cytosol)

5. ATP:L-rhamnulose 1-phosphotransferase (rxn01390), EC 2.7.1.5
   ATP + L-Lyxulose <=> ADP + L-Xylulose 1-phosphate  (cytosol)

6. D-mannonate hydro-lyase (rxn03885), EC 4.2.1.8
   D-Mannonate => H2O + 2-keto-3-deoxygluconate  (cytosol)

7. beta-D-Glucuronoside glucuronosohydrolase (rxn06005), EC 3.2.1.31
   H2O + Glucuronide => Alcohol + Glucuronate  (cytosol)